Organism: Streptomyces sparsogenes DSM 40356. Proteins placed by automatic annotation (unreviewed entries).

Sub-pathway: 7,8-diaminononanoate from 8-amino-7-oxononanoate (SAM route)
Step 1 of 1: adenosylmethionine--8-amino-7-oxononanoate transaminase (EC 2.6.1.62). Genes: bioA (SPAR_35281, A0A1R1S8I7)
  (8S)-8-amino-7-oxononanoate + S-adenosyl-L-methionine = S-adenosyl-4-methylsulfanyl-2-oxobutanoate + (7R,8S)-7,8-diammoniononanoate [RHEA:16861]

Sub-pathway: biotin from 7,8-diaminononanoate
Step 1 of 2: dethiobiotin synthase (EC 6.3.3.3). Genes: bioD (SPAR_35286, A0A1R1S8I6)
  (7R,8S)-7,8-diammoniononanoate + CO2 + ATP = (4R,5S)-dethiobiotin + ADP + phosphate + 3 H(+) [RHEA:15805]
Step 2 of 2: biotin synthase (EC 2.8.1.6). Genes: SPAR_35271 (A0A1R1S900)
  (4R,5S)-dethiobiotin + (sulfur carrier)-SH + 2 reduced [2Fe-2S]-[ferredoxin] + 2 S-adenosyl-L-methionine = (sulfur carrier)-H + biotin + 2 5'-deoxyadenosine + 2 L-methionine + 2 oxidized [2Fe-2S]-[ferredoxin] [RHEA:22060]

Pathway: biotin biosynthesis (cofactor biosynthesis) in Streptomyces sparsogenes DSM 40356.
